Cell cycle organisation > organellar DNA replication > genome stability maintenance > RecA-activity effector (RadA)
Zostera marina, MapMan bin assignment (PLAZA 5.0)

Identifier: 13.5.8.4
Parent bin: Cell cycle organisation > organellar DNA replication > genome stability maintenance

Genes assigned to this bin (2):
- Zosma05g02590
- Zosma07g01090
